UDP-N-acetyl-alpha-D-glucosamine biosynthesis in Beijerinckia indica subsp. indica ATCC 9039

Class: Nucleotide-sugar biosynthesis. Proteins placed by automatic annotation (unreviewed entries).

Sub-pathway: UDP-N-acetyl-alpha-D-glucosamine from N-acetyl-alpha-D-glucosamine 1-phosphate
Step 1 of 1: UDP-N-acetylglucosamine diphosphorylase (EC 2.7.7.23); glucosamine-1-phosphate N-acetyltransferase (EC 2.3.1.157). Genes: glmU (Bind_1802, B2IDJ4)
  N-acetyl-alpha-D-glucosamine 1-phosphate + UTP + H(+) = UDP-N-acetyl-alpha-D-glucosamine + diphosphate [RHEA:13509]
  alpha-D-glucosamine 1-phosphate + acetyl-CoA = N-acetyl-alpha-D-glucosamine 1-phosphate + CoA + H(+) [RHEA:13725]
